Pathway: Styrene degradation - Teichococcus cervicalis
KEGG pathway rcv00643
Organism: Teichococcus cervicalis (Prokaryotes > Bacteria > Alphaproteobacteria > Roseomonas)
The steps and any description are KEGG's general ones. This genome's genes are matched to them by orthology.
Class: Metabolism > Xenobiotics biodegradation and metabolism

## Reactions
* Homogentisate => 4-Maleylacetoacetate. Homogentisate + Oxygen <=> 4-Maleylacetoacetate (R02519, EC 1.13.11.5). Catalysed by homogentisate 1,2-dioxygenase: hmgA (PFY06_20710).
* 4-Maleylacetoacetate <=> 4-Fumarylacetoacetate (R03181, EC 5.2.1.2). Catalysed by maleylacetoacetate isomerase: PFY06_14495.
* 4-Fumarylacetoacetate => Fumarate + Acetoacetate. Acetoacetate + Fumarate <=> 4-Fumarylacetoacetate + H2O (R01364, EC 3.7.1.2). Catalysed by fumarylacetoacetase: fahA (PFY06_20715).
* Acrylic acid => Propenoyl-CoA. Acetyl-CoA + Acrylic acid <=> Acetate + Propenoyl-CoA (R05509, EC 2.8.3.12). Catalysed by glutaconate CoA-transferase, subunit A: PFY06_06025; glutaconate CoA-transferase, subunit B: PFY06_06030.
* Acrylonitrile => Acrylamide. Acrylamide <=> Acrylonitrile + H2O (R05379, EC 4.2.1.84). Catalysed by nitrile hydratase subunit alpha: nthA (PFY06_18525); nitrile hydratase subunit beta: nthB (PFY06_18530).
* Acrylamide => Acrylic acid. Acrylic acid + Ammonia <=> Acrylamide + H2O (R05551, EC 3.5.1.4). Catalysed by amidase: PFY06_18030, PFY06_19640, PFY06_04185, PFY06_13325.
* 3-Vinylcatechol => 2-Hydroxy-6-oxoocta-2,4,7-trienoate. 3-Vinylcatechol + Oxygen <=> 2-Hydroxy-6-oxoocta-2,4,7-trienoate (R05404, EC 1.13.11.2). Catalysed by catechol 2,3-dioxygenase: PFY06_01490.
* Phenylacetonitrile => 2-Phenylacetamide. Phenylacetonitrile + H2O <=> 2-Phenylacetamide (R07854, EC 4.2.1.84). Catalysed by nitrile hydratase subunit alpha: nthA; nitrile hydratase subunit beta: nthB.
* 2-Phenylacetamide => Phenylacetic acid. 2-Phenylacetamide + H2O <=> Phenylacetic acid + Ammonia (R02540, EC 3.5.1.4). Catalysed by amidase: PFY06_18030, PFY06_19640, PFY06_04185, PFY06_13325.
